Sulfur metabolism in Shewanella waksmanii ATCC BAA 643
Subsystem of EMBL GEMs Shewanella waksmanii ATCC BAA 643, a genome-scale metabolic model of Shewanella waksmanii ATCC BAA 643. It holds 4 reactions and 4 genes.
The model file names no subsystems; reactions are grouped by the subsystem or pathway that their identifiers have in BiGG, VMH, KEGG or MetaCyc, so a group may be only a fragment of its pathway.

1. Adenosine 5'-phosphosulfate reductase; (APSR), EC 1.8.4.10
   Adenosine 5'-phosphosulfate + Reduced thioredoxin -> AMP + 2 H+ + Sulfite + Oxidized thioredoxin  (cytosol)
   Genes: WP_051484397.1

2. Sulfite reductase (NADPH2) (SULRi), EC 1.8.1.2
   5 H+ + 3 NADPH + Sulfite -> 3 H2O + Hydrogen sulfide + 3 NADP+  (cytosol)
   Genes: WP_028771607.1 and WP_028771608.1

3. FMNH2 dependent monooxygenase (FDMOtau)
   Reduced FMN + O2 + Taurine -> Aminoacetaldehyde + FMN + H+ + H2O + Sulfite  (cytosol)

4. Aminoacetaldehyde oxidation (ALDD31)
   Aminoacetaldehyde + H2O + NAD+ -> Glycine + 2 H+ + NADH  (cytosol)
   Genes: WP_028772212.1

Genes: WP_028772212.1, WP_051484397.1, WP_028771607.1, WP_028771608.1